A KEGG organism pathway
Organism: Rhizobium tropici (Prokaryotes > Bacteria > Alphaproteobacteria > Rhizobium)
Derived from the reference map by orthology, which does not show that the pathway is active here.

## Reaction sequence 1 (genes listed for only part of it)
Step 1: Acetyl-CoA => Pyruvate. Reaction R01196 or R10866. No gene is listed for this step.
Step 2: Pyruvate => Phosphoenolpyruvate. ATP + Pyruvate + Orthophosphate <=> AMP + Phosphoenolpyruvate + Diphosphate (R00206, EC 2.7.9.1). Catalysed by pyruvate, orthophosphate dikinase: ppdK (RTCIAT899_CH04800).
Step 3: Phosphoenolpyruvate => Oxaloacetate. Reaction R00345. No gene is listed for this step.
- Alternative to steps 2-3: Pyruvate => Oxaloacetate. ATP + Pyruvate + HCO3- <=> ADP + Orthophosphate + Oxaloacetate (R00344, EC 6.4.1.1). Catalysed by pyruvate carboxylase: pyc (RTCIAT899_CH18105).
Step 4: Oxaloacetate => (S)-Malate. (S)-Malate + NAD+ <=> Oxaloacetate + NADH + H+ (R00342, EC 1.1.1.37). Catalysed by malate dehydrogenase: mdh (RTCIAT899_CH16845).
Step 5: (S)-Malate <=> Fumarate. (S)-Malate <=> Fumarate + H2O (R01082, EC 4.2.1.2). Catalysed by fumarate hydratase, class I: RTCIAT899_CH10205; fumarate hydratase, class II: fumC (RTCIAT899_CH10200).
Step 6: Fumarate <=> Succinate. Quinone + Succinate <=> Hydroquinone + Fumarate (R02164, EC 1.3.5.1). Catalysed by succinate dehydrogenase flavoprotein subunit: sdhA (RTCIAT899_CH16870); succinate dehydrogenase iron-sulfur subunit: sdhB (RTCIAT899_CH16865); succinate dehydrogenase cytochrome b subunit: sdhC (RTCIAT899_CH16880); succinate dehydrogenase membrane anchor subunit: sdhD (RTCIAT899_CH16875).
Step 7: Succinate => Succinyl-CoA. ATP + Succinate + CoA <=> ADP + Orthophosphate + Succinyl-CoA (R00405, EC 6.2.1.5). Catalysed by succinyl-CoA synthetase alpha subunit: sucD (RTCIAT899_CH16830); succinyl-CoA synthetase beta subunit: RTCIAT899_CH16840.
Step 8: Succinyl-CoA => 2-Oxoglutarate. Reaction R01197. No gene is listed for this step.
Step 9: 2-Oxoglutarate => Isocitrate. Isocitrate + NADP+ <=> 2-Oxoglutarate + CO2 + NADPH + H+ (R00267, EC 1.1.1.42). Catalysed by isocitrate dehydrogenase: RTCIAT899_CH09915.
Step 10: Isocitrate => cis-Aconitate. Isocitrate <=> cis-Aconitate + H2O (R01900, EC 4.2.1.3). Catalysed by aconitate hydratase: acnA (RTCIAT899_CH17090).
Step 11: cis-Aconitate => Citrate. Citrate <=> cis-Aconitate + H2O (R01325, EC 4.2.1.3). Catalysed by aconitate hydratase: acnA.
Step 12: Citrate => (3S)-Citryl-CoA. Reaction R01322. No gene is listed for this step.
Step 13: (3S)-Citryl-CoA => Oxaloacetate + Acetyl-CoA. Reaction R00354. No gene is listed for this step.

## Further reactions
- Acetyl-CoA => Malonyl-CoA. ATP + Acetyl-CoA + HCO3- <=> ADP + Orthophosphate + Malonyl-CoA (R00742, EC 6.4.1.2). Catalysed by acetyl-CoA carboxylase, biotin carboxylase subunit: accC (RTCIAT899_CH07220); acetyl-CoA carboxylase carboxyl transferase subunit alpha: accA (RTCIAT899_CH16530); acetyl-CoA carboxylase carboxyl transferase subunit beta: accD (RTCIAT899_CH00135); acetyl-CoA carboxylase biotin carboxyl carrier protein: accB (RTCIAT899_CH07225).
- (S)-Methylmalonyl-CoA => (R)-Methylmalonyl-CoA. (R)-Methylmalonyl-CoA <=> (S)-Methylmalonyl-CoA (R02765, EC 5.1.99.1). Catalysed by methylmalonyl-CoA/ethylmalonyl-CoA epimerase: mce (RTCIAT899_CH06970).
- (R)-Methylmalonyl-CoA <=> Succinyl-CoA (R00833, EC 5.4.99.2). Catalysed by methylmalonyl-CoA mutase: RTCIAT899_CH05090, RTCIAT899_CH05095.
- Acetoacetyl-CoA => Acetyl-CoA. 2 Acetyl-CoA <=> CoA + Acetoacetyl-CoA (R00238, EC 2.3.1.9). Catalysed by acetyl-CoA C-acetyltransferase: RTCIAT899_CH03055, RTCIAT899_CH17580, RTCIAT899_CH18015, RTCIAT899_PB01930.
- Formate + Tetrahydrofolate => 10-Formyltetrahydrofolate. Tetrahydrofolate + Formate + ATP <=> ADP + Orthophosphate + 10-Formyltetrahydrofolate (R00943, EC 6.3.4.3). Catalysed by formate--tetrahydrofolate ligase: fhs (RTCIAT899_CH12975).
- 10-Formyltetrahydrofolate => 5,10-Methenyltetrahydrofolate. 5,10-Methenyltetrahydrofolate + H2O <=> 10-Formyltetrahydrofolate + H+ (R01655, EC 3.5.4.9). Catalysed by methylenetetrahydrofolate dehydrogenase (NADP+) / methenyltetrahydrofolate cyclohydrolase: RTCIAT899_CH03465, RTCIAT899_PC09285.
- 5,10-Methenyltetrahydrofolate => 5,10-Methylenetetrahydrofolate. 5,10-Methylenetetrahydrofolate + NADP+ <=> 5,10-Methenyltetrahydrofolate + NADPH (R01220, EC 1.5.1.5). Catalysed by methylenetetrahydrofolate dehydrogenase (NADP+) / methenyltetrahydrofolate cyclohydrolase: RTCIAT899_CH03465, RTCIAT899_PC09285.
- 5,10-Methylenetetrahydrofolate => 5-Methyltetrahydrofolate. 5-Methyltetrahydrofolate + NAD+ <=> 5,10-Methylenetetrahydrofolate + NADH + H+ (R07168, EC 1.5.1.54). Catalysed by methylenetetrahydrofolate reductase (NADH): RTCIAT899_CH10720, metF (RTCIAT899_CH11485).
- Acetyl phosphate <=> Acetate. ATP + Acetate <=> ADP + Acetyl phosphate (R00315, EC 2.7.2.1). Catalysed by acetate kinase: ackA (RTCIAT899_PC08930).
- Acetate => Acetyl-CoA. ATP + Acetate + CoA <=> AMP + Diphosphate + Acetyl-CoA (R00235, EC 6.2.1.1). Catalysed by acetyl-CoA synthetase: RTCIAT899_CH16250, acsA (RTCIAT899_CH18625).

The pathway described above: Carbon fixation pathways in prokaryotes - Rhizobium tropici
KEGG pathway rtr00720
Class: Metabolism > Energy metabolism
